Organism: Treponema brennaborense DSM 12168. Proteins placed by automatic annotation (unreviewed entries).

Sub-pathway: 1-deoxy-D-xylulose 5-phosphate from D-glyceraldehyde 3-phosphate and pyruvate
Step 1 of 1: 1-deoxy-D-xylulose-5-phosphate synthase (EC 2.2.1.7). Genes: dxs (Trebr_1163, F4LKZ4)
  D-glyceraldehyde 3-phosphate + pyruvate + H(+) = 1-deoxy-D-xylulose 5-phosphate + CO2 [RHEA:12605]

Not placed at a step:
Other members. Genes: Trebr_0136 (F4LLB2)

Pathway: 1-deoxy-D-xylulose 5-phosphate biosynthesis (metabolic intermediate biosynthesis) in Treponema brennaborense DSM 12168.
